Organism: Suillus luteus UH-Slu-Lm8-n1. Proteins placed by automatic annotation (unreviewed entries).

Member: nitrite reductase [NAD(P)H] (EC 1.7.1.4); nitrite reductase (NADH) (EC 1.7.1.15). Genes: CY34DRAFT_771111 (A0A0C9ZMN2)
  NH4(+) + 3 NAD(+) + 2 H2O = nitrite + 3 NADH + 5 H(+) [RHEA:24628]
  NH4(+) + 3 NADP(+) + 2 H2O = nitrite + 3 NADPH + 5 H(+) [RHEA:24632]

Pathway: nitrate reduction (assimilation) (nitrogen metabolism) in Suillus luteus UH-Slu-Lm8-n1.
